Organism: Pseudomonas simiae. Proteins placed by automatic annotation (unreviewed entries).

Sub-pathway: UDP-N-acetyl-alpha-D-glucosamine from N-acetyl-alpha-D-glucosamine 1-phosphate
Step 1 of 1: UDP-N-acetylglucosamine diphosphorylase (EC 2.7.7.23); glucosamine-1-phosphate N-acetyltransferase (EC 2.3.1.157). Genes: glmU (PS417_28455, A0A1N7UR43)
  N-acetyl-alpha-D-glucosamine 1-phosphate + UTP + H(+) = UDP-N-acetyl-alpha-D-glucosamine + diphosphate [RHEA:13509]
  alpha-D-glucosamine 1-phosphate + acetyl-CoA = N-acetyl-alpha-D-glucosamine 1-phosphate + CoA + H(+) [RHEA:13725]

Pathway: UDP-N-acetyl-alpha-D-glucosamine biosynthesis (nucleotide-sugar biosynthesis) in Pseudomonas simiae.
